AGORA2 Bacteroides thetaiotaomicron 3731: Transport, periplasmatic (part 1 of 2)
Organism: Bacteroides thetaiotaomicron 3731
317 reactions.

1. 1,2-Diacyl-sn-glycerol (dioctadecanoyl, n-C18:0) diffusion extracellular to periplasm
   1,2-Diacyl-sn-glycerol (dioctadecanoyl, n-C18:0) [extracellular space] <=> 1,2-Diacyl-sn-glycerol (dioctadecanoyl, n-C18:0) [periplasm]

2. 1,2 diacylglycerol transport (extracellular to cytoplasm, n-C18:0), periplasmatic
   1,2-Diacyl-sn-glycerol (dioctadecanoyl, n-C18:0) [periplasm] => 1,2-Diacyl-sn-glycerol (dioctadecanoyl, n-C18:0) [cytosol]

3. (S)-propane-1,2-diol diffusion extracellular to periplasm
   (S)-propane-1,2-diol [extracellular space] <=> (S)-propane-1,2-diol [periplasm]

4. S-Propane-1,2-diol facilitated transport, periplasmatic
   (S)-propane-1,2-diol [periplasm] <=> (S)-propane-1,2-diol [cytosol]

5. meso-2,6-Diaminoheptanedioate diffusion extracellular to periplasm
   meso-2,6-Diaminoheptanedioate [extracellular space] <=> meso-2,6-Diaminoheptanedioate [periplasm]

6. meso-2,6-Diaminoheptanedioate transport via proton symport, reversible, periplasmatic
   meso-2,6-Diaminoheptanedioate [periplasm] + H+ [periplasm] <=> meso-2,6-Diaminoheptanedioate [cytosol] + H+ [cytosol]

7. 2-o-methylfucose (rare sugar in rhamnogalacturonan II) diffusion extracellular to periplasm
   2-o-methylfucose (rare sugar in rhamnogalacturonan II) [extracellular space] <=> 2-o-methylfucose (rare sugar in rhamnogalacturonan II) [periplasm]

8. 2-O-methylxylose (rare sugar in rhamnogalacturonan II) diffusion extracellular to periplasm
   2-O-methylxylose (rare sugar in rhamnogalacturonan II) [extracellular space] <=> 2-O-methylxylose (rare sugar in rhamnogalacturonan II) [periplasm]

9. 3-deoxy-d-lyxo-heptulosaric acid (rare sugar in rhamnogalacturonan II) diffusion extracellular to periplasm
   3-deoxy-d-lyxo-heptulosaric acid (rare sugar in rhamnogalacturonan II) [extracellular space] <=> 3-deoxy-d-lyxo-heptulosaric acid (rare sugar in rhamnogalacturonan II) [periplasm]

10. 4-Aminobenzoate diffusion extracellular to periplasm
   4-Aminobenzoate [extracellular space] <=> 4-Aminobenzoate [periplasm]

11. Aceric acid (3-C-carboxy-5-deoxy-l-xylose) (rare sugar in rhamnogalacturonan II) diffusion extracellular to periplasm
   Aceric acid (3-C-carboxy-5-deoxy-l-xylose) (rare sugar in rhamnogalacturonan II) [extracellular space] <=> Aceric acid (3-C-carboxy-5-deoxy-l-xylose) (rare sugar in rhamnogalacturonan II) [periplasm]

12. Dimer GalNAc-GlcA diffusion extracellular to periplasm
   Dimer GalNAc-GlcA [extracellular space] <=> Dimer GalNAc-GlcA [periplasm]

13. Dimer GalNAc-IdoA2S diffusion extracellular to periplasm
   Dimer GalNAc-IdoA2S [extracellular space] <=> Dimer GalNAc-IdoA2S [periplasm]

14. Dimer GalNAc-IdoA diffusion extracellular to periplasm
   Dimer GalNAc-IdoA [extracellular space] <=> Dimer GalNAc-IdoA [periplasm]

15. N-acetyl-D-galactosamine diffusion extracellular to periplasm
   N-acetyl-D-galactosamine [extracellular space] <=> N-acetyl-D-galactosamine [periplasm]

16. N-acetylgalactosamine reversible transport via proton symport, periplasmatic
   N-acetyl-D-galactosamine [periplasm] + H+ [periplasm] <=> N-acetyl-D-galactosamine [cytosol] + H+ [cytosol]

17. N-acetyl-D-glucosamine diffusion extracellular to periplasm
   N-acetyl-D-glucosamine [extracellular space] <=> N-acetyl-D-glucosamine [periplasm]

18. acgam[c] transport via proton symport, periplasmatic
   N-acetyl-D-glucosamine [periplasm] + H+ [periplasm] <=> N-acetyl-D-glucosamine [cytosol] + H+ [cytosol]

19. N-acetylneuraminate diffusion extracellular to periplasm
   N-acetylneuraminate [extracellular space] <=> N-acetylneuraminate [periplasm]

20. N-acetylneuraminic acid uptake via ABC transporter, periplasmatic
   N-acetylneuraminate [periplasm] + ATP [cytosol] + H2O [cytosol] => N-acetylneuraminate [cytosol] + ADP [cytosol] + H+ [cytosol] + phosphate [cytosol]

21. acetate diffusion extracellular to periplasm
   Acetate [extracellular space] <=> Acetate [periplasm]

22. Acetate Reversible Transport via Proton Symport, periplasmatic
   Acetate [periplasm] + H+ [periplasm] <=> Acetate [cytosol] + H+ [cytosol]

23. Adenine diffusion extracellular to periplasm
   Adenine [extracellular space] <=> Adenine [periplasm]

24. Adenosine diffusion extracellular to periplasm
   Adenosine [extracellular space] <=> Adenosine [periplasm]

25. Adenosine Transport Cnt3, periplasmatic
   Adenosine [periplasm] + H+ [periplasm] <=> Adenosine [cytosol] + H+ [cytosol]

26. Adenosylcobalamin diffusion extracellular to periplasm
   Adenosylcobalamin [extracellular space] <=> Adenosylcobalamin [periplasm]

27. Adenosylcobalamin transport via ABC system, periplasmatic
   Adenosylcobalamin [periplasm] + ATP [cytosol] + H2O [cytosol] => Adenosylcobalamin [cytosol] + ADP [cytosol] + H+ [cytosol] + phosphate [cytosol]

28. L-alanine diffusion extracellular to periplasm
   L-alanine [extracellular space] <=> L-alanine [periplasm]

29. L-Alanine Reversible Transport via Proton Symport, periplasmatic
   L-alanine [periplasm] + H+ [periplasm] <=> L-alanine [cytosol] + H+ [cytosol]

30. Amylopectin, 900 repeat units diffusion extracellular to periplasm
   Amylopectin, 900 repeat units [extracellular space] <=> Amylopectin, 900 repeat units [periplasm]

31. amylose (n=300 repeat units, alpha-1,4-glc) diffusion extracellular to periplasm
   amylose (n=300 repeat units, alpha-1,4-glc) [extracellular space] <=> amylose (n=300 repeat units, alpha-1,4-glc) [periplasm]

32. D-Apiose (rare sugar in rhamnogalacturonan II) diffusion extracellular to periplasm
   D-Apiose (rare sugar in rhamnogalacturonan II) [extracellular space] <=> D-Apiose (rare sugar in rhamnogalacturonan II) [periplasm]

33. Arabinan, polymer of 1,5-a-L-linked arabinofuranose units substituted by 1,3 or 1,2 linked branches, MW ~ 15000 Da (REF: www.meg... <Preview truncated at 128 characters>
   Arabinan [extracellular space] <=> Arabinan [periplasm]

34. Larch arabinogalactan, gal/ara 6:1, small amount of glcur, MW ~ 116000 diffusion extracellular to periplasm
   Larch arabinogalactan [extracellular space] <=> Larch arabinogalactan [periplasm]

35. Arabinoxylan, 30 xyl_D, 18 arab_L, 3 gal, 3 glc_D diffusion extracellular to periplasm
   Arabinoxylan [extracellular space] <=> Arabinoxylan [periplasm]

36. Arabinotriose diffusion extracellular to periplasm
   Arabinotriose [extracellular space] <=> Arabinotriose [periplasm]

37. L-arabinose diffusion extracellular to periplasm
   L-arabinose [extracellular space] <=> L-arabinose [periplasm]

38. L-arabinose transport via ABC system, periplasmatic, EC 3.6.3.17
   L-arabinose [periplasm] + ATP [cytosol] + H2O [cytosol] => ADP [cytosol] + L-arabinose [cytosol] + H+ [cytosol] + phosphate [cytosol]

39. L-arginine diffusion extracellular to periplasm
   L-arginine [extracellular space] <=> L-arginine [periplasm]

40. L-arginine transport via ABC system, periplasmatic, EC 3.6.3.21
   L-arginine [periplasm] + ATP [cytosol] + H2O [cytosol] => ADP [cytosol] + L-arginine [cytosol] + H+ [cytosol] + phosphate [cytosol]

41. Y+Lat2 Utilized Transport, periplasmatic
   L-arginine [periplasm] + Ornithine [cytosol] <=> L-arginine [cytosol] + Ornithine [periplasm]

42. Ornithine diffusion extracellular to periplasm
   Ornithine [extracellular space] <=> Ornithine [periplasm]

43. Arsenobetaine diffusion extracellular to periplasm
   Arsenobetaine [extracellular space] <=> Arsenobetaine [periplasm]

44. arsenobetaine transport in via ABC system, periplasmatic
   Arsenobetaine [periplasm] + ATP [cytosol] + H2O [cytosol] => ADP [cytosol] + Arsenobetaine [cytosol] + H+ [cytosol] + phosphate [cytosol]

45. Benzamide transport via proton symport, periplasm
   Benzamide [periplasm] + H+ [periplasm] <=> Benzamide [cytosol] + H+ [cytosol]

46. beta-glucuronidase reaction product export Benzoate, periplasmatic
   benzoate [cytosol] => benzoate [periplasm]

47. benzoate diffusion extracellular to periplasm
   benzoate [extracellular space] <=> benzoate [periplasm]

48. calcium(2+) diffusion extracellular to periplasm, EC 3.6.3.8
   calcium(2+) [extracellular space] <=> calcium(2+) [periplasm]

49. calcium transport via ABC system, periplasmatic, EC 3.6.3, 3.6.3.8
   ATP [cytosol] + calcium(2+) [periplasm] + H2O [cytosol] => ADP [cytosol] + calcium(2+) [cytosol] + H+ [cytosol] + phosphate [cytosol]

50. citrate-ca2[c]:H+ symporter, periplasmatic
   calcium(2+) [periplasm] + Citrate [periplasm] + H+ [periplasm] <=> calcium(2+) [cytosol] + Citrate [cytosol] + H+ [cytosol]

51. Cob(I)alamin diffusion extracellular to periplasm
   Cob(I)alamin [extracellular space] <=> Cob(I)alamin [periplasm]

52. Cob(1)alamin transport via ABC system, periplasmatic, EC 3.6.3.33
   ATP [cytosol] + Cob(I)alamin [periplasm] + H2O [cytosol] => ADP [cytosol] + Cob(I)alamin [cytosol] + H+ [cytosol] + phosphate [cytosol]

53. Cob(II)alamin diffusion extracellular to periplasm
   Cob(II)alamin [extracellular space] <=> Cob(II)alamin [periplasm]

54. Cob(II)alamin transport via ABC system, periplasmatic
   ATP [cytosol] + Cob(II)alamin [periplasm] + H2O [cytosol] => ADP [cytosol] + Cob(II)alamin [cytosol] + H+ [cytosol] + phosphate [cytosol]

55. cadmium transport out via ABC system, periplasmatic
   ATP [cytosol] + Cadmium [cytosol] + H2O [cytosol] => ADP [cytosol] + Cadmium [periplasm] + H+ [cytosol] + phosphate [cytosol]

56. cadmium transport out via antiport, reversible, periplasmatic
   Cadmium [cytosol] + H+ [periplasm] + potassium [periplasm] <=> Cadmium [periplasm] + H+ [cytosol] + potassium [cytosol]

57. Cadmium diffusion extracellular to periplasm
   Cadmium [extracellular space] <=> Cadmium [periplasm]

58. potassium transport via uniport reversible (facilitated diffusion), periplasmatic
   potassium [periplasm] <=> potassium [cytosol]

59. potassium proton antiporter irreversible, periplasmatic
   H+ [periplasm] + potassium [cytosol] => H+ [cytosol] + potassium [periplasm]

60. potassium diffusion extracellular to periplasm
   potassium [extracellular space] <=> potassium [periplasm]

61. ZN2t4, periplasmatic
   H+ [periplasm] + potassium [periplasm] + Zinc [cytosol] <=> H+ [cytosol] + potassium [cytosol] + Zinc [periplasm]

62. Zinc diffusion extracellular to periplasm
   Zinc [extracellular space] <=> Zinc [periplasm]

63. zinc transport via ABC system, periplasmatic, EC 3.6.3.5
   ATP [cytosol] + H2O [cytosol] + Zinc [periplasm] => ADP [cytosol] + H+ [cytosol] + phosphate [cytosol] + Zinc [cytosol]

64. Citrate diffusion extracellular to periplasm
   Citrate [extracellular space] <=> Citrate [periplasm]

65. Chloride diffusion extracellular to periplasm
   Chloride [extracellular space] <=> Chloride [periplasm]

66. Major Facilitator(MFS) TCDB:2.A.1.14.6, periplasmatic
   Chloride [periplasm] <=> Chloride [cytosol]

67. carbon dioxide diffusion extracellular to periplasm
   CO2 [extracellular space] <=> CO2 [periplasm]

68. CO2 Transporter via Diffusion, periplasmatic
   CO2 [periplasm] <=> CO2 [cytosol]

69. Co2+ diffusion extracellular to periplasm
   Co2+ [extracellular space] <=> Co2+ [periplasm]

70. cobalt transport in/out via permease (no H+), periplasmatic
   Co2+ [cytosol] <=> Co2+ [periplasm]

71. Core 2 diffusion extracellular to periplasm
   Core 2 [extracellular space] <=> Core 2 [periplasm]

72. Core 3 diffusion extracellular to periplasm
   Core 3 [extracellular space] <=> Core 3 [periplasm]

73. Core 4 diffusion extracellular to periplasm
   Core 4 [extracellular space] <=> Core 4 [periplasm]

74. Core 5 diffusion extracellular to periplasm
   Core 5 [extracellular space] <=> Core 5 [periplasm]

75. Core 6 diffusion extracellular to periplasm
   Core 6 [extracellular space] <=> Core 6 [periplasm]

76. Core 7 diffusion extracellular to periplasm
   Core 7 [extracellular space] <=> Core 7 [periplasm]

77. Core 8 diffusion extracellular to periplasm
   Core 8 [extracellular space] <=> Core 8 [periplasm]

78. chromate transport out via proton antiport, periplasmatic
   chromate [cytosol] + H+ [periplasm] <=> chromate [periplasm] + H+ [cytosol]

79. chromate diffusion extracellular to periplasm
   chromate [extracellular space] <=> chromate [periplasm]

80. Not degradable product CSABCPASE_A/B, Gal4S-Gal-Xyl-L-Ser-protein diffusion extracellular to periplasm
   Not degradable product CSABCPASE_A/B, Gal4S-Gal-Xyl-L-Ser-protein [extracellular space] <=> Not degradable product CSABCPASE_A/B, Gal4S-Gal-Xyl-L-Ser-protein [periplasm]

81. Dimer GalNAc4S-GlcA diffusion extracellular to periplasm
   Dimer GalNAc4S-GlcA [extracellular space] <=> Dimer GalNAc4S-GlcA [periplasm]

82. chondroitin sulfate A (GalNAc4S-GlcA) proteoglycan diffusion extracellular to periplasm
   chondroitin sulfate A (GalNAc4S-GlcA) proteoglycan [extracellular space] <=> chondroitin sulfate A (GalNAc4S-GlcA) proteoglycan [periplasm]

83. Dimer GalNAc4S-IdoA2S diffusion extracellular to periplasm
   Dimer GalNAc4S-IdoA2S [extracellular space] <=> Dimer GalNAc4S-IdoA2S [periplasm]

84. chondroitin sulfate B / dermatan sulfate (IdoA2S-GalNAc4S) proteoglycan diffusion extracellular to periplasm
   chondroitin sulfate B / dermatan sulfate (IdoA2S-GalNAc4S) proteoglycan [extracellular space] <=> chondroitin sulfate B / dermatan sulfate (IdoA2S-GalNAc4S) proteoglycan [periplasm]

85. Dimer GalNAc6S-GlcA diffusion extracellular to periplasm
   Dimer GalNAc6S-GlcA [extracellular space] <=> Dimer GalNAc6S-GlcA [periplasm]

86. Not degradable product CSABCPASE_C, Gal6S-Gal-Xyl-L-Ser-protein diffusion extracellular to periplasm
   Not degradable product CSABCPASE_C, Gal6S-Gal-Xyl-L-Ser-protein [extracellular space] <=> Not degradable product CSABCPASE_C, Gal6S-Gal-Xyl-L-Ser-protein [periplasm]

87. chondroitin sulfate C (GalNAc6S-GlcA) proteoglycan diffusion extracellular to periplasm
   chondroitin sulfate C (GalNAc6S-GlcA) proteoglycan [extracellular space] <=> chondroitin sulfate C (GalNAc6S-GlcA) proteoglycan [periplasm]

88. crotonobetaine diffusion extracellular to periplasm
   crotonobetaine [extracellular space] <=> crotonobetaine [periplasm]

89. Crotono-betaine ABC transport, periplasmatic
   ATP [cytosol] + crotonobetaine [periplasm] + H2O [cytosol] => ADP [cytosol] + crotonobetaine [cytosol] + H+ [cytosol] + phosphate [cytosol]

90. Cu2+ diffusion extracellular to periplasm
   Cu2+ [extracellular space] <=> Cu2+ [periplasm]

91. Copper transport via ABC system, periplasmatic
   ATP [cytosol] + Cu2+ [periplasm] + H2O [cytosol] => ADP [cytosol] + Cu2+ [cytosol] + H+ [cytosol] + phosphate [cytosol]

92. Copper export via ATPase, periplasmatic
   ATP [cytosol] + Cu2+ [cytosol] + H2O [cytosol] => ADP [cytosol] + Cu2+ [periplasm] + H+ [cytosol] + phosphate [cytosol]

93. L-cysteine diffusion extracellular to periplasm
   L-cysteine [extracellular space] <=> L-cysteine [periplasm]

94. L-cysteine reversible transport via proton symport, periplasmatic
   L-cysteine [periplasm] + H+ [periplasm] <=> L-cysteine [cytosol] + H+ [cytosol]

95. Cytidine diffusion extracellular to periplasm
   Cytidine [extracellular space] <=> Cytidine [periplasm]

96. Cytidine Transport in via Proton Symport, Reversible, periplasmatic
   Cytidine [periplasm] + H+ [periplasm] <=> Cytidine [cytosol] + H+ [cytosol]

97. 2-deoxyadenosine diffusion extracellular to periplasm
   2-deoxyadenosine [extracellular space] <=> 2-deoxyadenosine [periplasm]

98. deoxyadenosine transport in via proton symport reversible, periplasmatic
   2-deoxyadenosine [periplasm] + H+ [periplasm] <=> 2-deoxyadenosine [cytosol] + H+ [cytosol]

99. Deoxycytidine diffusion extracellular to periplasm
   Deoxycytidine [extracellular space] <=> Deoxycytidine [periplasm]

100. deoxycytidine transport in via proton symport reversible, periplasmatic
   Deoxycytidine [periplasm] + H+ [periplasm] <=> Deoxycytidine [cytosol] + H+ [cytosol]

101. Dextran 40, 1,6-alpha-D-Glucan diffusion extracellular to periplasm
   Dextran 40, 1,6-alpha-D-Glucan [extracellular space] <=> Dextran 40, 1,6-alpha-D-Glucan [periplasm]

102. Dextrin diffusion extracellular to periplasm
   Dextrin [extracellular space] <=> Dextrin [periplasm]

103. Dextrin uptake via ABC transporter, periplasmatic
   ATP [cytosol] + Dextrin [periplasm] + H2O [cytosol] => ADP [cytosol] + Dextrin [cytosol] + H+ [cytosol] + phosphate [cytosol]

104. Deoxyguanosine diffusion extracellular to periplasm
   Deoxyguanosine [extracellular space] <=> Deoxyguanosine [periplasm]

105. deoxyguanosine transport in via proton symport, periplasmatic
   Deoxyguanosine [periplasm] + H+ [periplasm] => Deoxyguanosine [cytosol] + H+ [cytosol]

106. Deoxyinosine diffusion extracellular to periplasm
   Deoxyinosine [extracellular space] <=> Deoxyinosine [periplasm]

107. deoxyinosine transport in via proton symport, periplasmatic
   Deoxyinosine [periplasm] + H+ [periplasm] => Deoxyinosine [cytosol] + H+ [cytosol]

108. Dimethylamine diffusion extracellular to periplasm
   Dimethylamine [extracellular space] <=> Dimethylamine [periplasm]

109. Dimethylamine transport via proton symport, reversible, periplasmatic
   Dimethylamine [periplasm] + H+ [periplasm] <=> Dimethylamine [cytosol] + H+ [cytosol]

110. disialyl-T antigen diffusion extracellular to periplasm
   disialyl-T antigen [extracellular space] <=> disialyl-T antigen [periplasm]

111. Deoxyuridine diffusion extracellular to periplasm
   Deoxyuridine [extracellular space] <=> Deoxyuridine [periplasm]

112. deoxyuridine transport in via proton symport, periplasmatic
   Deoxyuridine [periplasm] + H+ [periplasm] => Deoxyuridine [cytosol] + H+ [cytosol]

113. F1alpha diffusion extracellular to periplasm
   F1alpha [extracellular space] <=> F1alpha [periplasm]

114. Fe2+ diffusion extracellular to periplasm
   Fe2+ [extracellular space] <=> Fe2+ [periplasm]

115. iron (II) transport via ABC system, periplasmatic
   ATP [cytosol] + Fe2+ [periplasm] + H2O [cytosol] => ADP [cytosol] + Fe2+ [cytosol] + H+ [cytosol] + phosphate [cytosol]

116. Fe3+ diffusion extracellular to periplasm
   Fe3+ [extracellular space] <=> Fe3+ [periplasm]

117. iron (III) transport via ABC system, periplasmatic, EC 3.6.3.30
   ATP [cytosol] + Fe3+ [periplasm] + H2O [cytosol] => ADP [cytosol] + Fe3+ [cytosol] + H+ [cytosol] + phosphate [cytosol]

118. Folate diffusion extracellular to periplasm
   Folate [extracellular space] <=> Folate [periplasm]

119. Formate diffusion extracellular to periplasm
   Formate [extracellular space] <=> Formate [periplasm]

120. formate transport via diffusion, periplasmatic
   Formate [periplasm] <=> Formate [cytosol]

121. D-Fructose diffusion extracellular to periplasm
   D-Fructose [extracellular space] <=> D-Fructose [periplasm]

122. D-fructose transport in via proton symport reversible, periplasmatic
   D-Fructose [periplasm] + H+ [periplasm] <=> D-Fructose [cytosol] + H+ [cytosol]

123. L-fucose diffusion extracellular to periplasm
   L-fucose [extracellular space] <=> L-fucose [periplasm]

124. L-fucose transport via proton symport (2 per proton), periplasmatic
   2 L-fucose [periplasm] + H+ [periplasm] <=> 2 L-fucose [cytosol] + H+ [cytosol]

125. Fumarate diffusion extracellular to periplasm
   Fumarate [extracellular space] <=> Fumarate [periplasm]

126. fumarate irreversible transport via symport, periplasmatic
   Fumarate [periplasm] + H+ [periplasm] => Fumarate [cytosol] + H+ [cytosol]

127. Galactan (ECMDB21653) diffusion extracellular to periplasm
   Galactan (ECMDB21653) [extracellular space] <=> Galactan (ECMDB21653) [periplasm]

128. galactitol diffusion extracellular to periplasm
   galactitol [extracellular space] <=> galactitol [periplasm]

129. Galactitol transport via PEP:Pyr PTS, periplasmatic
   galactitol [periplasm] + Phosphoenolpyruvate [cytosol] => Galactitol 1-phosphate [cytosol] + Pyruvate [cytosol]

130. galacturonate transport in via proton symport, periplasmatic
   D-Galacturonate [cytosol] + H+ [cytosol] <=> D-Galacturonate [periplasm] + H+ [periplasm]

131. D-Galacturonate diffusion extracellular to periplasm
   D-Galacturonate [extracellular space] <=> D-Galacturonate [periplasm]

132. D-Galactose diffusion extracellular to periplasm
   D-Galactose [extracellular space] <=> D-Galactose [periplasm]

133. D-galactose transport via ABC system, periplasmatic, EC 3.6.3.17
   ATP [cytosol] + D-Galactose [periplasm] + H2O [cytosol] => ADP [cytosol] + D-Galactose [cytosol] + H+ [cytosol] + phosphate [cytosol]

134. Glucosamine 2,6-sulfate diffusion extracellular to periplasm
   Glucosamine 2,6-sulfate [extracellular space] <=> Glucosamine 2,6-sulfate [periplasm]

135. D-Glucosamine diffusion extracellular to periplasm
   D-Glucosamine [extracellular space] <=> D-Glucosamine [periplasm]

136. glucosamine transport (proton symport), periplasmatic
   D-Glucosamine [periplasm] + H+ [periplasm] <=> D-Glucosamine [cytosol] + H+ [cytosol]

137. gamma-butyrobetaine diffusion extracellular to periplasm
   gamma-butyrobetaine [extracellular space] <=> gamma-butyrobetaine [periplasm]

138. gbbtn[c] ABC transport, periplasmatic
   ATP [cytosol] + gamma-butyrobetaine [periplasm] + H2O [cytosol] => ADP [cytosol] + gamma-butyrobetaine [cytosol] + H+ [cytosol] + phosphate [cytosol]

139. glycolaldehyde diffusion extracellular to periplasm
   glycolaldehyde [extracellular space] <=> glycolaldehyde [periplasm]

140. Glycoaldehydye reversible transport, periplasmatic
   glycolaldehyde [periplasm] <=> glycolaldehyde [cytosol]

141. D-glucuronate diffusion extracellular to periplasm
   D-glucuronate [extracellular space] <=> D-glucuronate [periplasm]

142. glucuronate transport in via proton symport, periplasmatic
   D-glucuronate [periplasm] + H+ [periplasm] <=> D-glucuronate [cytosol] + H+ [cytosol]

143. D-glucose diffusion extracellular to periplasm
   D-glucose [extracellular space] <=> D-glucose [periplasm]

144. D-glucose transport via ABC system, periplasmatic, EC 3.6.3.17
   ATP [cytosol] + D-glucose [periplasm] + H2O [cytosol] => ADP [cytosol] + D-glucose [cytosol] + H+ [cytosol] + phosphate [cytosol]

145. L-glutamate diffusion extracellular to periplasm
   L-glutamate [extracellular space] <=> L-glutamate [periplasm]

146. L-glutamate transport via proton symport, reversible, periplasmatic
   L-glutamate [periplasm] + H+ [periplasm] <=> L-glutamate [cytosol] + H+ [cytosol]

147. glycine betaine diffusion extracellular to periplasm
   glycine betaine [extracellular space] <=> glycine betaine [periplasm]

148. Glycine betaine transport via ABC system, periplasmatic
   ATP [cytosol] + glycine betaine [periplasm] + H2O [cytosol] => ADP [cytosol] + glycine betaine [cytosol] + H+ [cytosol] + phosphate [cytosol]

149. glycogen, structure 2 (glycogenin-1,6-{7[1,4-Glc], 4[1,4-Glc]}) diffusion extracellular to periplasm
   glycogen, structure 2 (glycogenin-1,6-{7[1,4-Glc], 4[1,4-Glc]}) [extracellular space] <=> glycogen, structure 2 (glycogenin-1,6-{7[1,4-Glc], 4[1,4-Glc]}) [periplasm]

150. glycogen, structure 4 (glycogenin-1,6-{2[1,4-Glc], [1,4-Glc]}) diffusion extracellular to periplasm
   glycogen, structure 4 (glycogenin-1,6-{2[1,4-Glc], [1,4-Glc]}) [extracellular space] <=> glycogen, structure 4 (glycogenin-1,6-{2[1,4-Glc], [1,4-Glc]}) [periplasm]

151. glycogen, structure 5 (glycogenin-2[1,4-Glc]) diffusion extracellular to periplasm
   glycogen, structure 5 (glycogenin-2[1,4-Glc]) [extracellular space] <=> glycogen, structure 5 (glycogenin-2[1,4-Glc]) [periplasm]

152. GlcNAc-alpha-1,4-Core 1 diffusion extracellular to periplasm
   GlcNAc-alpha-1,4-Core 1 [extracellular space] <=> GlcNAc-alpha-1,4-Core 1 [periplasm]

153. GlcNAc-alpha-1,4-Core 2 diffusion extracellular to periplasm
   GlcNAc-alpha-1,4-Core 2 [extracellular space] <=> GlcNAc-alpha-1,4-Core 2 [periplasm]

154. Guanosine diffusion extracellular to periplasm
   Guanosine [extracellular space] <=> Guanosine [periplasm]

155. Guanosine Transport in via Proton Symport Reversible, periplasmatic
   Guanosine [periplasm] + H+ [periplasm] <=> Guanosine [cytosol] + H+ [cytosol]

156. Oxidized glutathione diffusion extracellular to periplasm
   Oxidized glutathione [extracellular space] <=> Oxidized glutathione [periplasm]

157. oxidized glutathione irreversible uniport, periplasmatic
   Oxidized glutathione [periplasm] => Oxidized glutathione [cytosol]

158. Water diffusion extracellular to periplasm
   H2O [extracellular space] <=> H2O [periplasm]

159. H2O Transport via Diffusion, periplasmatic
   H2O [periplasm] <=> H2O [cytosol]

160. hydrogen transport, periplasmatic
   Hydrogen [cytosol] <=> Hydrogen [periplasm]

161. Hydrogen diffusion extracellular to periplasm
   Hydrogen [extracellular space] <=> Hydrogen [periplasm]

162. hyaluronan degradation product 1 diffusion extracellular to periplasm
   hyaluronan degradation product 1 [extracellular space] <=> hyaluronan degradation product 1 [periplasm]

163. hyaluronan biosynthesis, precursor 1 diffusion extracellular to periplasm
   hyaluronan biosynthesis, precursor 1 [extracellular space] <=> hyaluronan biosynthesis, precursor 1 [periplasm]

164. hyaluronan diffusion extracellular to periplasm
   hyaluronan [extracellular space] <=> hyaluronan [periplasm]